Clade-specific metabolism > Brassicaceae > glucosinolate biosynthesis > methionine analog aminotransferase (MAAT)
Brassica oleracea, MapMan bin assignment (PLAZA 5.0)

Identifier: 30.1.1.1
Parent bin: Clade-specific metabolism > Brassicaceae > glucosinolate biosynthesis

Genes assigned to this bin (2):
- BolC3t17345H
- BolC5t33230H
